KDO(2)-lipid A biosynthesis in Pandoraea oxalativorans

Class: Glycolipid biosynthesis. Proteins placed by automatic annotation (unreviewed entries).

Other members. Genes: acpP (MB84_00135, A0A0E3Y9Z9)
